EMBL GEMs Blastococcus saxobsidens DD2: Transport
Organism: Blastococcus saxobsidens DD2
70 reactions and 59 genes.
The model file names no subsystems; reactions are grouped by the subsystem or pathway that their identifiers have in BiGG, VMH, KEGG or MetaCyc, so a group may be only a fragment of its pathway.

1. 4-hydroxy-L-threonine transport
   4-Hydroxy-L-threonine [extracellular space] <-> 4-Hydroxy-L-threonine [periplasm]

2. 5 Methylthio D ribose transport inout via proton symport
   5-Methylthio-D-ribose [extracellular space] + H+ [extracellular space] <-> 5-Methylthio-D-ribose [cytosol] + H+ [cytosol]

3. L arabinitol transport via passive diffusion
   L Arabinitol [extracellular space] <-> L Arabinitol [cytosol]

4. N-Acetyl-D-glucosamine transport via PEP:Pyr PTS
   Phosphoenolpyruvate [cytosol] + N-Acetyl-D-glucosamine [extracellular space] -> N-Acetyl-D-glucosamine 6-phosphate [cytosol] + Pyruvate [cytosol]

5. Acetoin transport via ABC system
   ATP [cytosol] + H2O [cytosol] + R Acetoin [extracellular space] -> ADP [cytosol] + H+ [cytosol] + Phosphate [cytosol] + R Acetoin [cytosol]

6. ACYSBMNt
   Acetyl-cystine-bimane [cytosol] <-> Acetyl-cystine-bimane [extracellular space]

7. L-arabinose transport via proton symport
   L-Arabinose [extracellular space] + H+ [extracellular space] <-> L-Arabinose [cytosol] + H+ [cytosol]

8. BMNt
   Bimane [cytosol] <-> Bimane [extracellular space]

9. R R  butanediol transport
   R R 2 3 Butanediol [cytosol] <-> R R 2 3 Butanediol [extracellular space]

10. Cadmium transport out via ABC system, EC 3.6.3.46
   ATP [cytosol] + Cadmium [cytosol] + H2O [cytosol] -> ADP [cytosol] + H+ [cytosol] + Phosphate [cytosol] + Cadmium [extracellular space]
   Genes: WP_014375725.1

11. Cadminum transport out via antiport
   Cadmium [cytosol] + H+ [extracellular space] + Potassium [extracellular space] -> H+ [cytosol] + Potassium [cytosol] + Cadmium [extracellular space]
   Genes: WP_014375082.1

12. Choline transport via ABC system
   ATP [cytosol] + H2O [cytosol] + Choline [extracellular space] -> ADP [cytosol] + Choline [cytosol] + H+ [cytosol] + Phosphate [cytosol]
   Genes: (WP_014374129.1 and WP_014374130.1) or (WP_014374453.1 and WP_014374454.1 and WP_014378260.1 and WP_041776038.1)

13. Chloride transport via proton antiport (2:1) (periplasm)
   H+ [cytosol] + 2 Chloride [extracellular space] <-> 2 Chloride [cytosol] + H+ [extracellular space]

14. L-carnitine transport via ABC system
   ATP [cytosol] + H2O [cytosol] + L-Carnitine [extracellular space] -> ADP [cytosol] + L-Carnitine [cytosol] + H+ [cytosol] + Phosphate [cytosol]
   Genes: (WP_014374129.1 and WP_014374130.1) or (WP_014374453.1 and WP_014374454.1 and WP_014378260.1 and WP_041776038.1)

15. Cytosine transport in via proton symport
   Cytosine [extracellular space] + H+ [extracellular space] -> Cytosine [cytosol] + H+ [cytosol]
   Genes: WP_014374018.1

16. Dodecanoate transport via proton symport
   Dodecanoate (n-C12:0) [periplasm] + H+ [periplasm] -> Dodecanoate (n-C12:0) [cytosol] + H+ [cytosol]
   Genes: WP_014374671.1

17. Dextrin transport in via proton symport
   H+ [extracellular space] + Dextrin [extracellular space] -> H+ [cytosol] + Dextrin [cytosol]

18. D-serine transport via proton symport
   H+ [extracellular space] + D-Serine [extracellular space] <-> H+ [cytosol] + D-Serine [cytosol]

19. Ethanolamine transport inout via proton symport
   Ethanolamine [extracellular space] + H+ [extracellular space] -> Ethanolamine [cytosol] + H+ [cytosol]
   Genes: WP_014377262.1

20. Iron (II) transport via ABC system
   ATP [cytosol] + H2O [cytosol] + Fe2+ [extracellular space] -> ADP [cytosol] + Fe2+ [cytosol] + H+ [cytosol] + Phosphate [cytosol]
   Genes: WP_014377403.1

21. Ferric iron uptake, plasma membrane
   Fe3+ [extracellular space] -> Fe3+ [cytosol]
   Genes: WP_014375682.1

22. Iron  III  dicitrate transport via ABC system
   ATP [cytosol] + H2O [cytosol] + 2 Citrate [extracellular space] + Fe3+ [extracellular space] -> ADP [cytosol] + 2 Citrate [cytosol] + Fe3+ [cytosol] + H+ [cytosol] + Phosphate [cytosol]
   Genes: WP_014374968.1 and WP_014378566.1 and WP_014378567.1

23. Formate transport in via proton symport
   Formate [extracellular space] + H+ [extracellular space] -> Formate [cytosol] + H+ [cytosol]
   Genes: WP_041775766.1

24. D galactose transport in via proton symport
   D-Galactose [extracellular space] + H+ [extracellular space] -> D-Galactose [cytosol] + H+ [cytosol]
   Genes: WP_083877992.1

25. D-glucose transport via ABC system, EC 3.6.3.17
   ATP [cytosol] + H2O [cytosol] + D-Glucose [extracellular space] -> ADP [cytosol] + D-Glucose [cytosol] + H+ [cytosol] + Phosphate [cytosol]
   Genes: WP_014376031.1 and WP_014376032.1 and WP_014376033.1

26. D gluconate transport via proton symport
   H+ [extracellular space] + D Gluconate [extracellular space] -> H+ [cytosol] + D Gluconate [cytosol]

27. D-gluconate transport via proton symport, reversible
   D-Gluconate [extracellular space] + H+ [extracellular space] <-> D-Gluconate [cytosol] + H+ [cytosol]
   Genes: WP_014376776.1

28. D-glucuronate transport via proton symport, reversible
   D-Glucuronate [extracellular space] + H+ [extracellular space] <-> D-Glucuronate [cytosol] + H+ [cytosol]

29. L-glutamine transport via ABC system, EC 3.6.3.21
   ATP [cytosol] + H2O [cytosol] + L-Glutamine [extracellular space] -> ADP [cytosol] + L-Glutamine [cytosol] + H+ [cytosol] + Phosphate [cytosol]
   Genes: WP_014377411.1 and WP_014377412.1 and WP_014377413.1 and WP_014377414.1

30. Glycerol 3 phosphate transport in via proton symport
   Glycerol 3-phosphate [extracellular space] + H+ [extracellular space] -> Glycerol 3-phosphate [cytosol] + H+ [cytosol]

31. Glycine betaine transport via ABC system
   ATP [cytosol] + H2O [cytosol] + Glycine betaine [extracellular space] -> ADP [cytosol] + Glycine betaine [cytosol] + H+ [cytosol] + Phosphate [cytosol]
   Genes: (WP_014374129.1 and WP_014374130.1) or (WP_014376462.1 and WP_014376463.1 and WP_014376464.1) or (WP_014374453.1 and WP_014374454.1 and WP_014378260.1 and WP_041776038.1)

32. Glycine betaine transport via proton symport, reversible
   Glycine betaine [extracellular space] + H+ [extracellular space] <-> Glycine betaine [cytosol] + H+ [cytosol]
   Genes: WP_014375458.1 or WP_014377735.1

33. Glycogen transport in
   Glycogen [extracellular space] -> Glycogen [cytosol]

34. Hexanesulfonate transport via ABC system
   ATP [cytosol] + H2O [cytosol] + Hexanesulfonate [extracellular space] -> ADP [cytosol] + H+ [cytosol] + Phosphate [cytosol] + Hexanesulfonate [cytosol]

35. Mercury transport
   Hg2+ [extracellular space] <-> Hg2+ [cytosol]
   Genes: WP_014375712.1

36. Indoleacetaldehyde transport  extracellular
   Indole 3 acetaldehyde [cytosol] <-> Indole 3 acetaldehyde [extracellular space]

37. Inositol transport in via proton symport
   H+ [extracellular space] + Myo-Inositol [extracellular space] <-> H+ [cytosol] + Myo-Inositol [cytosol]

38. Potassium transport via uniport (facilitated diffusion)
   Potassium [extracellular space] -> Potassium [cytosol]
   Genes: WP_014375564.1

39. D malate transport in via proton symport
   H+ [extracellular space] + D-Malate [extracellular space] -> H+ [cytosol] + D-Malate [cytosol]

40. Maltose transport via ABC system, EC 3.6.3.19
   ATP [cytosol] + H2O [cytosol] + Maltose [extracellular space] -> ADP [cytosol] + H+ [cytosol] + Maltose [cytosol] + Phosphate [cytosol]
   Genes: WP_014376031.1 and WP_014376032.1 and WP_014376033.1

41. MALTHPabc
   ATP [cytosol] + H2O [cytosol] + Maltoheptaose [extracellular space] -> ADP [cytosol] + H+ [cytosol] + Maltoheptaose [cytosol] + Phosphate [cytosol]
   Genes: WP_014376031.1 and WP_014376032.1 and WP_014376033.1

42. MAN1P transport inout via proton symport
   H+ [extracellular space] + D-Mannose 1-phosphate [extracellular space] <-> H+ [cytosol] + D-Mannose 1-phosphate [cytosol]

43. L-methionine transport via ABC system
   ATP [cytosol] + H2O [cytosol] + L-Methionine [extracellular space] -> ADP [cytosol] + H+ [cytosol] + L-Methionine [cytosol] + Phosphate [cytosol]
   Genes: WP_014376532.1 and WP_014376533.1 and WP_014376534.1

44. Magnesium transport in/out via permease (no H+)
   Magnesium [extracellular space] -> Magnesium [cytosol]
   Genes: WP_014374612.1 or WP_014374834.1

45. Manganese transport in via proton symport
   H+ [extracellular space] + Mn2+ [extracellular space] -> H+ [cytosol] + Mn2+ [cytosol]
   Genes: WP_014374022.1

46. Molybdate transport via ABC system, EC 3.6.3.29
   ATP [cytosol] + H2O [cytosol] + Molybdate [extracellular space] -> ADP [cytosol] + H+ [cytosol] + Molybdate [cytosol] + Phosphate [cytosol]

47. Methanesulfonate transport via ABC system
   ATP [cytosol] + H2O [cytosol] + Methanesulfonate [extracellular space] -> ADP [cytosol] + H+ [cytosol] + Methanesulfonate [cytosol] + Phosphate [cytosol]

48. Sodium proton antiporter (H:NA is 2)
   Sodium [cytosol] + 2 H+ [extracellular space] -> 2 H+ [cytosol] + Sodium [extracellular space]
   Genes: WP_014378189.1

49. O-antigen unit (O5) translocase
   H+ [periplasm] + Undecaprenyl diphosphate galactose-rhamnose-mannose-abequose-acetyl [cytosol] -> H+ [cytosol] + Undecaprenyl diphosphate galactose-rhamnose-mannose-abequose-acetyl [periplasm]

50. O-antigen unit (O5) translocase
   Undecaprenyl diphosphate galactose-rhamnose-mannose-abequose-acetyl [periplasm] -> Undecaprenyl diphosphate galactose-rhamnose-mannose-abequose-acetyl [extracellular space]

51. Phosphate transport via ABC system, EC 3.6.3.27
   ATP [cytosol] + H2O [cytosol] + Phosphate [extracellular space] -> ADP [cytosol] + H+ [cytosol] + 2 Phosphate [cytosol]
   Genes: WP_014378206.1 or WP_014378213.1

52. L-proline transport via ABC system
   ATP [cytosol] + H2O [cytosol] + L-Proline [extracellular space] -> ADP [cytosol] + H+ [cytosol] + Phosphate [cytosol] + L-Proline [cytosol]
   Genes: (WP_014374129.1 and WP_014374130.1) or (WP_014376462.1 and WP_014376463.1 and WP_014376464.1) or (WP_014374453.1 and WP_014374454.1 and WP_014378260.1 and WP_041776038.1)

53. D-ribose transport via ABC system, EC 3.6.3.17
   ATP [cytosol] + H2O [cytosol] + D-Ribose [extracellular space] -> ADP [cytosol] + H+ [cytosol] + Phosphate [cytosol] + D-Ribose [cytosol]
   Genes: WP_014376031.1 and WP_014376032.1 and WP_014376033.1

54. Sulfate transport in via proton symport
   H+ [extracellular space] + Sulfate [extracellular space] -> H+ [cytosol] + Sulfate [cytosol]
   Genes: WP_014374958.1 or WP_014377437.1

55. Tartrate/succinate antiporter
   Succinate [cytosol] + L-tartrate [extracellular space] <-> L-tartrate [cytosol] + Succinate [extracellular space]

56. Taurine transport via ABC system, EC 3.6.3.36
   ATP [cytosol] + H2O [cytosol] + Taurine [extracellular space] -> ADP [cytosol] + H+ [cytosol] + Phosphate [cytosol] + Taurine [cytosol]

57. L threonine reversible transport via proton symport
   H+ [extracellular space] + L-Threonine [extracellular space] <-> H+ [cytosol] + L-Threonine [cytosol]
   Genes: WP_083878051.1

58. Trehalose  transport via ABC system
   ATP [cytosol] + H2O [cytosol] + Trehalose [extracellular space] -> ADP [cytosol] + H+ [cytosol] + Phosphate [cytosol] + Trehalose [cytosol]
   Genes: WP_014376031.1 and WP_014376032.1 and WP_014376033.1

59. Trehalose transport via PEP:Pyr PTS, EC 2.7.1.69
   Phosphoenolpyruvate [cytosol] + Trehalose [extracellular space] -> Pyruvate [cytosol] + Alpha,alpha'-Trehalose 6-phosphate [cytosol]

60. Tetradecanoate transport via proton symport
   H+ [periplasm] + Tetradecanoate (n-C14:0) [periplasm] -> H+ [cytosol] + Tetradecanoate (n-C14:0) [cytosol]
   Genes: WP_014374671.1

61. Uracil transport in via proton symport
   H+ [extracellular space] + Uracil [extracellular space] -> H+ [cytosol] + Uracil [cytosol]
   Genes: WP_014374062.1

62. Urate permease
   H+ [extracellular space] + Urate [extracellular space] <-> H+ [cytosol] + Urate [cytosol]

63. D-xylose transport via ABC system
   ATP [cytosol] + H2O [cytosol] + D-Xylose [extracellular space] -> ADP [cytosol] + H+ [cytosol] + Phosphate [cytosol] + D-Xylose [cytosol]
   Genes: (WP_014375236.1 and WP_014378636.1 and WP_083877947.1) or (WP_014376031.1 and WP_014376032.1 and WP_014376033.1) or (WP_014376274.1 and WP_014377026.1 and WP_014377028.1)

64. Zinc transport out via antiport
   Zinc [cytosol] + H+ [extracellular space] + Potassium [extracellular space] -> H+ [cytosol] + Potassium [cytosol] + Zinc [extracellular space]
   Genes: WP_014375082.1

65. Cobalt transport via ABC system
   ATP [cytosol] + H2O [cytosol] + Co2+ [extracellular space] -> ADP [cytosol] + Co2+ [cytosol] + H+ [cytosol] + Phosphate [cytosol]
   Genes: WP_014375086.1 and WP_014375087.1 and WP_014375088.1

66. Cobalt (Co+2) transport via diffusion (extracellular to cytoplasm)
   Co2+ [cytosol] <-> Co2+ [extracellular space]
   Genes: WP_014374612.1

67. Copper transport via ABC system, EC 3.6.3.4
   ATP [cytosol] + H2O [cytosol] + Cu2+ [extracellular space] -> ADP [cytosol] + Cu2+ [cytosol] + H+ [cytosol] + Phosphate [cytosol]
   Genes: WP_014375470.1

68. Copper export via ATPase, EC 3.6.3.4
   ATP [cytosol] + Cu2+ [cytosol] + H2O [cytosol] -> ADP [cytosol] + H+ [cytosol] + Phosphate [cytosol] + Cu2+ [extracellular space]
   Genes: WP_014374921.1 or WP_014375470.1 or WP_083878147.1

69. Nitrite transport in via proton symport, reversible
   H+ [extracellular space] + Nitrite [extracellular space] <-> H+ [cytosol] + Nitrite [cytosol]

70. Nitrate transport in via nitrite antiport
   Nitrite [cytosol] + Nitrate [extracellular space] -> Nitrate [cytosol] + Nitrite [extracellular space]
   Genes: WP_014378519.1